Organism: Pelusios castaneus. Proteins placed by automatic annotation (unreviewed entries).

Sub-pathway: D-glyceraldehyde 3-phosphate and acetaldehyde from 2-deoxy-alpha-D-ribose 1-phosphate
Step 2 of 2: deoxyribose-phosphate aldolase (EC 4.1.2.4). Genes: ENSPCEG00000018281.1 (A0A8C8SSA5)
  2-deoxy-D-ribose 5-phosphate = D-glyceraldehyde 3-phosphate + acetaldehyde [RHEA:12821]

Pathway: 2-deoxy-D-ribose 1-phosphate degradation (carbohydrate degradation) in Pelusios castaneus.
